Solute transport > primary active transport > V-type ATPase complex > peripheral V1 subcomplex > subunit G
Sorghum bicolor, MapMan bin assignment (PLAZA 5.0)

Identifier: 24.1.1.2.7
Parent bin: Solute transport > primary active transport > V-type ATPase complex > peripheral V1 subcomplex

Genes assigned to this bin (2):
- LOC8078424 (V-type proton ATPase subunit G1)
- LOC8063923 (V-type proton ATPase subunit G1)
